Protein lipoylation via endogenous pathway in Sphingobacterium lactis

Class: Protein modification. Proteins placed by automatic annotation (unreviewed entries).

Sub-pathway: protein N(6)-(lipoyl)lysine from octanoyl-[acyl-carrier-protein]
Step 1 of 2: lipoyl(octanoyl) transferase (EC 2.3.1.181). Genes: lipB (SAMN05421877_101364, A0A1H5STL3)
  octanoyl-[ACP] + L-lysyl-[protein] = N(6)-octanoyl-L-lysyl-[protein] + holo-[ACP] + H(+) [RHEA:17665]
Step 2 of 2: lipoyl synthase (EC 2.8.1.8). Genes: lipA (SAMN05421877_10812, A0A1H6A9D8)
  [[Fe-S] cluster scaffold protein carrying a second [4Fe-4S](2+) cluster] + N(6)-octanoyl-L-lysyl-[protein] + 2 oxidized [2Fe-2S]-[ferredoxin] + 2 S-adenosyl-L-methionine + 4 H(+) = [[Fe-S] cluster scaffold protein] + N(6)-[(R)-dihydrolipoyl]-L-lysyl-[protein] + 4 Fe(3+) + 2 hydrogen sulfide + 2 5'-deoxyadenosine + 2 L-methionine + 2 reduced [2Fe-2S]-[ferredoxin] [RHEA:16585]
